Organism: Oryza sativa ssp. indica
Source: MapMan bin assignment (PLAZA 5.0)

Subgroup 1 (45):
OsR498G0101279600.01, OsR498G0102070400.01, OsR498G0102525600.01, OsR498G0203027300.01, OsR498G0203046000.01, OsR498G0203091200.01, OsR498G0203317100.01, OsR498G0204160200.01, OsR498G0204442100.01, OsR498G0204929900.01, OsR498G0205017400.01, OsR498G0205026100.01, OsR498G0305367400.01, OsR498G0305374900.01, OsR498G0305635900.01, OsR498G0307400600.01, OsR498G0408533300.01, OsR498G0408583500.01, OsR498G0408677600.01, OsR498G0409018500.01, OsR498G0409293700.01, OsR498G0409376000.01, OsR498G0409455400.01, OsR498G0409462600.01, OsR498G0511161300.01,
OsR498G0611735600.01, OsR498G0613081600.01, OsR498G0613145900.01, OsR498G0713560700.01, OsR498G0713574100.01, OsR498G0714896900.01, OsR498G0816310400.01, OsR498G0816425700.01, OsR498G0816500700.01, OsR498G0816502800.01, OsR498G0816541400.01, OsR498G0917638000.01, OsR498G0917721300.01, OsR498G0917766200.01, OsR498G1018191000.01, OsR498G1120126500.01, OsR498G1120395200.01, OsR498G1120520600.01, OsR498G1221646900.01, OsR498G1222128900.01

SUMO (10):
OsR498G0306177300.01 OsR498G1222073100.01 OsR498G1119616200.01 OsR498G0612360300.01 OsR498G0204910200.01 OsR498G0204998600.01 OsR498G1018887500.01 OsR498G0101958800.01 OsR498G0509992300.01 OsR498G0100920600.01

RUB (15):
OsR498G0100668700.01, OsR498G0203091200.01, OsR498G0204442100.01, OsR498G0205026100.01, OsR498G0305122600.01, OsR498G0305398000.01, OsR498G0408582200.01, OsR498G0409018500.01, OsR498G0409407100.01, OsR498G0409455400.01, OsR498G0714337200.01, OsR498G0815085300.01, OsR498G0816398400.01, OsR498G1119278000.01, OsR498G1220788600.01

UFM (1):
OsR498G1221325900.01

MapMan bin: Protein homeostasis > ubiquitin-proteasome system > ubiquitin-fold protein deconjugation
Identifier: 19.2.3
Parent bin: Protein homeostasis > ubiquitin-proteasome system
Child terms with annotated genes: Protein homeostasis > ubiquitin-proteasome system > ubiquitin-fold protein deconjugation > ubiquitin deconjugation (45); Protein homeostasis > ubiquitin-proteasome system > ubiquitin-fold protein deconjugation > SUMO deconjugation (10); Protein homeostasis > ubiquitin-proteasome system > ubiquitin-fold protein deconjugation > RUB deconjugation (15); Protein homeostasis > ubiquitin-proteasome system > ubiquitin-fold protein deconjugation > UFM deconjugation (1)
